A KEGG organism pathway
Organism: Cynoglossus semilaevis (tongue sole) (Eukaryotes > Animals > Fishes > other Teleostei)
The steps and any description are KEGG's general ones. This genome's genes are matched to them by orthology.

Interactions and regulation (reference wiring, genes placed by orthology)
  Key: -> activation, -| inhibition, => induced expression, =| repressed expression, --- binding, -+- dissociation, ..> indirect effect, -/- lost interaction, ... state change.
  pex1 is linked to pex6 (relation type not given)
  pex6 is linked to pex26 (relation type not given)
  pex7 is linked to pex5/pex5la/pex5lb (relation type not given)
  pex5/pex5la/pex5lb is linked to pex14 (relation type not given)
  pex13 is linked to pex14 (relation type not given)

Genes
  103379375: isocitrate dehydrogenase [K00031; EC 1.1.1.42]
  idh2 (103379445): isocitrate dehydrogenase [K00031; EC 1.1.1.42]
  idh1 (103391570): isocitrate dehydrogenase [K00031; EC 1.1.1.42]
  xdh (103389795): xanthine dehydrogenase/oxidase [K00106; EC 1.17.1.4, 1.17.3.2]
  acox1 (103383777): peroxisomal acyl-coenzyme A oxidase 1 isoform X1 [K00232; EC 1.3.3.6]
  acox3 (103391807): peroxisomal acyl-coenzyme A oxidase 3 [K00232; EC 1.3.3.6]
  ddo (103379441): D-aspartate oxidase [K00272; EC 1.4.3.1]
  dao.2 (103397332): D-amino-acid oxidase [K00273; EC 1.4.3.3]
  pipox (103377741): peroxisomal sarcosine oxidase [K00306; EC 1.5.3.1, 1.5.3.7]
  paox (103387348): N1-acetylpolyamine oxidase [K00308; EC 1.5.3.13]
  phyh (103383104): phytanoyl-CoA hydroxylase [K00477; EC 1.14.11.18]
  crata (103389153): carnitine O-acetyltransferase isoform X1 [K00624; EC 2.3.1.7]
  gnpat2 (103381071): glyceronephosphate O-acyltransferase [K00649; EC 2.3.1.42]
  gnpat (103381134): glyceronephosphate O-acyltransferase [K00649; EC 2.3.1.42]
  agps (103391874): alkyldihydroxyacetonephosphate synthase [K00803; EC 2.5.1.26]
  agxta (103376812): alanine-glyoxylate transaminase / serine-glyoxylate transaminase / serine-pyruvate transaminase [K00830; EC 2.6.1.44, 2.6.1.45, 2.6.1.51]
  agxtb (103396059): alanine-glyoxylate transaminase / serine-glyoxylate transaminase / serine-pyruvate transaminase [K00830; EC 2.6.1.44, 2.6.1.45, 2.6.1.51]
  mvk (103397314): mevalonate kinase [K00869; EC 2.7.1.36]
  mlycd (103379659): malonyl-CoA decarboxylase, mitochondrial [K01578; EC 4.1.1.9]
  hmgcl (103384578): hydroxymethylglutaryl-CoA lyase, mitochondrial [K01640; EC 4.1.3.4]
  hmgcll1 (103387446): 3-hydroxymethyl-3-methylglutaryl-CoA lyase, cytoplasmic [K01640; EC 4.1.3.4]
  amacr (103390406): alpha-methylacyl-CoA racemase [K01796; EC 5.1.99.4]
  acsl3a (103377826): LOW QUALITY PROTEIN: long-chain-fatty-acid--CoA ligase 3 [K01897; EC 6.2.1.3]
  acsl5 (103381654): long-chain-fatty-acid--CoA ligase 5 [K01897; EC 6.2.1.3]
  acsl1a (103383665): long-chain-fatty-acid--CoA ligase 1 isoform X3 [K01897; EC 6.2.1.3]
  acsl4a (103391377): long-chain-fatty-acid--CoA ligase 4 [K01897; EC 6.2.1.3]
  acsl6 (103394767): long-chain-fatty-acid--CoA ligase 6 isoform X1 [K01897; EC 6.2.1.3]
  103396006: long-chain-fatty-acid--CoA ligase 3-like [K01897; EC 6.2.1.3]
  acsl2 (103398235): long-chain-fatty-acid--CoA ligase 1-like [K01897; EC 6.2.1.3]
  nudt13 (103382400): nucleoside diphosphate-linked moiety X motif 13 [K03426; EC 3.6.1.22]
  nudt12 (103397991): peroxisomal NADH pyrophosphatase NUDT12-like [K03426; EC 3.6.1.22]
  cat (103379953): catalase [K03781; EC 1.11.1.6]
  sod2 (103380966): superoxide dismutase, Fe-Mn family [K04564; EC 1.15.1.1]
  sod1 (103395509): superoxide dismutase, Cu-Zn family [K04565; EC 1.15.1.1]
  abcd1 (103384374): ATP-binding cassette, subfamily D (ALD), member 1 [K05675; EC 7.6.2.4]
  abcd2 (103382944): ATP-binding cassette, subfamily D (ALD), member 2 [K05676; EC 7.6.2.4]
  abcd3a (103376832): ATP-binding cassette, subfamily D (ALD), member 3 [K05677; EC 7.6.2.4]
  abcd4 (103398665): ATP-binding cassette, subfamily D (ALD), member 4 [K05678; EC 7.6.2.8]
  pex2 (103376916): peroxisome biogenesis factor 2 [K06664; EC 2.3.2.27, 2.3.2.36]
  acaa1 (103383387): 3-ketoacyl-CoA thiolase, peroxisomal [K07513; EC 2.3.1.16]
  ehhadh (103392204): peroxisomal bifunctional enzyme [K07514; EC 4.2.1.17, 1.1.1.35, 5.3.3.8]
  pecr (103396232): peroxisomal trans-2-enoyl-CoA reductase [K07753; EC 1.3.1.38]
  slc27a2 (103379054): solute carrier family 27 (fatty acid transporter), member 2 [K08746; EC 6.2.1.-, 6.2.1.3]
  103380465: solute carrier family 27 (fatty acid transporter), member 2 [K08746; EC 6.2.1.-, 6.2.1.3]
  103380466: solute carrier family 27 (fatty acid transporter), member 2 [K08746; EC 6.2.1.-, 6.2.1.3]
  scp2a (103395834): sterol carrier protein 2 [K08764; EC 2.3.1.176]
  dhrs4 (103388416): dehydrogenase/reductase SDR family member 4 [K11147; EC 1.1.-.-]
  prdx5 (103394743): peroxiredoxin 5 [K11187; EC 1.11.1.24]
  hao2 (103391996): (S)-2-hydroxy-acid oxidase [K11517; EC 1.1.3.15]
  hao1 (103393510): (S)-2-hydroxy-acid oxidase [K11517; EC 1.1.3.15]
  acot8 (103386342): acyl-CoA thioesterase 8 [K11992; EC 3.1.2.27]
  hacl1 (103388412): 2-hydroxyacyl-CoA lyase [K12261; EC 4.1.2.63]
  ech1 (103377919): Delta3,5-Delta2,4-dienoyl-CoA isomerase [K12663; EC 5.3.3.21]
  decr2 (103381689): 2,4-dienoyl-CoA reductase [(3E)-enoyl-CoA-producing], peroxisomal [K13237; EC 1.3.1.124]
  eci2 (103377300): Delta3-Delta2-enoyl-CoA isomerase [K13239; EC 5.3.3.8]
  pmvk (103388043): phosphomevalonate kinase [K13273; EC 2.7.4.2]
  prdx2 (103384203): peroxiredoxin-2 [K13279; EC 1.11.1.24]
  prdx1 (103395823): peroxiredoxin-1 [K13279; EC 1.11.1.24]
  gstk1 (103387930): glutathione S-transferase kappa 1 [K13299; EC 2.5.1.18]
  pex16 (103379215): peroxin-16 [K13335]
  pex3 (103381332): peroxisomal biogenesis factor 3 [K13336]
  pex19 (103396731): peroxin-19 [K13337]
  pex1 (103394332): peroxisome biogenesis factor 1 isoform X1 [K13338; EC 3.6.4.-]
  pex6 (103383405): peroxisome biogenesis factor 6 [K13339; EC 3.6.4.-]
  pex26 (103382711): peroxin-26 [K13340]
  pex7 (103381305): peroxin-7 [K13341]
  pex5 (103387964): peroxisomal biogenesis factor 5 isoform X1 [K13342]
  pex5la (103393279): LOW QUALITY PROTEIN: PEX5-related protein [K13342]
  pex5lb (103398726): PEX5-related protein-like [K13342]
  pex14 (103384952): peroxisomal membrane protein PEX14 isoform X1 [K13343]
  pex13 (103386964): peroxin-13 [K13344]
  pex12 (103393596): peroxisome assembly protein 12 [K13345]
  pex10 (103384872): peroxisome biogenesis factor 10 [K13346; EC 2.3.2.27]
  pxmp2 (103397326): peroxisomal membrane protein 2 [K13347]
  mpv17 (103381270): protein Mpv17 [K13348]
  mpv17l2 (103394704): protein Mpv17 [K13348]
  mpv17l (103384056): Mpv17-like protein [K13349]
  103388283: Mpv17-like protein [K13349]
  pxmp4 (103386713): peroxisomal membrane protein 4 [K13350]
  pex11b (103394461): peroxin-11B [K13352]
  pex11g (103395856): peroxisomal membrane protein 11C-like [K13353]
  103398174: peroxisomal membrane protein 11C-like [K13353]
  slc25a17l (103393022): peroxisomal membrane protein PMP34-like [K13354]
  nudt19 (103379336): acyl-coenzyme A diphosphatase NUDT19, mitochondrial [K13355; EC 3.6.1.77]
  far1 (103379701): alcohol-forming fatty acyl-CoA reductase [K13356; EC 1.2.1.84]
  103382720: alcohol-forming fatty acyl-CoA reductase [K13356; EC 1.2.1.84]

This pathway is Peroxisome - Cynoglossus semilaevis (tongue sole).
KEGG pathway csem04146
Class: Cellular Processes > Transport and catabolism
